UDP-N-acetyl-alpha-D-glucosamine biosynthesis in Brachypodius melanocephalos

Class: Nucleotide-sugar biosynthesis. Proteins placed by automatic annotation (unreviewed entries).

Sub-pathway: N-acetyl-alpha-D-glucosamine 1-phosphate from alpha-D-glucosamine 6-phosphate (route I)
Step 1 of 2: glucosamine-phosphate N-acetyltransferase (EC 2.3.1.4). Genes: Gnpnat1 (BRAATR_R00280, A0A7K7LYH1)
  D-glucosamine 6-phosphate + acetyl-CoA = N-acetyl-D-glucosamine 6-phosphate + CoA + H(+) [RHEA:10292]
Step 2 of 2: phosphoacetylglucosamine mutase (EC 5.4.2.3). Genes: Pgm3 (BRAATR_R06007, A0A7K7MNE9)
  N-acetyl-alpha-D-glucosamine 1-phosphate = N-acetyl-D-glucosamine 6-phosphate [RHEA:23804]

Sub-pathway: alpha-D-glucosamine 6-phosphate from D-fructose 6-phosphate
Step 1 of 1: glutamine--fructose-6-phosphate transaminase (isomerizing) (EC 2.6.1.16). Genes: Gfpt1 (BRAATR_R01167, A0A7K7MHU8)
  D-fructose 6-phosphate + L-glutamine = D-glucosamine 6-phosphate + L-glutamate [RHEA:13237]
